Organism: Hungatella effluvii. Proteins placed by automatic annotation (unreviewed entries).

Sub-pathway: acetyl-CoA from acetate
Step 1 of 2: acetate kinase (EC 2.7.2.1). Genes: ackA (DFR60_106272, A0A2V3Y6W0), ackA (DFR60_10198, A0A2V3YR33)
  acetate + ATP = acetyl phosphate + ADP [RHEA:11352]

Pathway: acetyl-CoA biosynthesis (metabolic intermediate biosynthesis) in Hungatella effluvii.
